Organism: Glycine max
Source: MapMan bin assignment (MapMan store resource 533)

QE/qZ-type (21):
- cemA (heme-binding protein)
- glyma.01g186200
- glyma.03g245400
- glyma.07g028100
- glyma.08g335800
- LOC100305885 (uncharacterized LOC100305885)
- LOC100499897 (Ycf20 domain-containing protein)
- LOC100778118 (violaxanthin de-epoxidase, chloroplastic-like)
- LOC100778602 (zeaxanthin epoxidase, chloroplastic)
- LOC100779417 (photosystem II 22 kDa protein, chloroplastic-like)
- LOC100792431 (chloroplast envelope membrane protein)
- LOC100799467 (chloroplast envelope membrane protein)
- LOC100800250 (uncharacterized LOC100800250)
- LOC100807305 (uncharacterized protein ycf20)
- LOC100807355 (photosystem II 22 kDa protein, chloroplastic)
- LOC100810018 (uncharacterized LOC100810018)
- LOC100814758 (ycf20-like protein-like)
- LOC100816085 (violaxanthin de-epoxidase, chloroplastic-like)
- LOC100820171 (zeaxanthin epoxidase, chloroplastic-like)
- LOC102666875 (uncharacterized LOC102666875)
- ZEP (zeaxanthin epoxidase)

QH-type antenna (7):
CHL glyma.14g153300 LOC100791376 LOC100795843 LOC100804322 LOC100814557 LOC102664458

MapMan bin: Photosynthesis > photophosphorylation > photosystem II > photosynthetic acclimation > non-photochemical quenching (NPQ)
Identifier: 1.1.1.5.3
Parent bin: Photosynthesis > photophosphorylation > photosystem II > photosynthetic acclimation
Child terms with annotated genes: Photosynthesis > photophosphorylation > photosystem II > photosynthetic acclimation > non-photochemical quenching (NPQ) > qE/qZ-type quenching (21); Photosynthesis > photophosphorylation > photosystem II > photosynthetic acclimation > non-photochemical quenching (NPQ) > qH-type antenna quenching (7)
